Amino sugar and nucleotide sugar metabolism in Brettanomyces bruxellensis
Subsystem of Dekkera_bruxellensis (Yeast-Species-GEMs, models), a genome-scale metabolic model of Brettanomyces bruxellensis. It holds 21 reactions and 22 genes.

reaction | equation | compartment | EC | gene rule | PMID
r_0458: galactokinase | ATP + D-galactose => ADP + alpha-D-galactose 1-phosphate + H+ | cytoplasm | 2.7.1.6 | Dekkera_bruxellensis@Seq_4659 | -
r_0459: galactose-1-phosphate uridylyltransferase | alpha-D-galactose 1-phosphate + H+ + UTP => diphosphate + UDP-D-galactose | cytoplasm | 2.7.7.12 | Dekkera_bruxellensis@Seq_3293 | -
r_1070: UDPglucose 4-epimerase | UDP-D-glucose <=> UDP-D-galactose | cytoplasm | 5.1.3.2, 5.1.3.3 | Dekkera_bruxellensis@Seq_4119 | -
r_1071: UDPglucose--hexose-1-phosphate uridylyltransferase | alpha-D-galactose 1-phosphate + UDP-D-glucose <=> D-glucose 1-phosphate + UDP-D-galactose | cytoplasm | 2.7.7.12 | Dekkera_bruxellensis@Seq_3293 | -
r_0888: phosphoglucomutase | D-glucose 6-phosphate <=> D-glucose 1-phosphate | cytoplasm | 5.4.2.2 | A0A3F2Y1L3_DEKBR | -
r_1084: UTP-glucose-1-phosphate uridylyltransferase | D-glucose 1-phosphate + H+ + UTP <=> diphosphate + UDP-D-glucose | cytoplasm | 2.7.7.9 | A0A3F2Y293_DEKBR | -
r_0533: hexokinase (D-fructose:ATP) | ATP + D-fructose => ADP + D-fructose 6-phosphate + H+ | cytoplasm | 2.7.1.1 | A0A3F2YAF6_DEKBR or A0A3F2Y4Q4_DEKBR | -
r_0467: glucose-6-phosphate isomerase | D-glucose 6-phosphate <=> D-fructose 6-phosphate | cytoplasm | 5.3.1.9 | A0A3F2Y746_DEKBR | -
r_0477: glutamine-fructose-6-phosphate transaminase | D-fructose 6-phosphate + L-glutamine => alpha-D-glucosamine 6-phosphate + L-glutamate | cytoplasm | 2.6.1.16 | A0A3F2Y249_DEKBR | -
r_0760: N-acetylglucosamine-6-phosphate synthase | acetyl-CoA + alpha-D-glucosamine 6-phosphate <=> CoA + H+ + N-acetyl-D-glucosamine 6-phosphate | cytoplasm | 2.3.1.4 | Dekkera_bruxellensis@Seq_2587 | -
r_0882: phosphoacetylglucosamine mutase | N-acetyl-D-glucosamine 6-phosphate <=> N-acetyl-alpha-D-glucosamine 1-phosphate | cytoplasm | 5.4.2.3 | A0A3F2YA65_DEKBR | -
r_1069: UDP-N-acetylglucosamine diphosphorylase | H+ + N-acetyl-alpha-D-glucosamine 1-phosphate + UTP <=> diphosphate + UDP-N-acetyl-alpha-D-glucosamine | cytoplasm | 2.7.7.23 | A0A3F2Y7I5_DEKBR | -
r_0272: chitin synthase | UDP-N-acetyl-alpha-D-glucosamine => chitin + H+ + UDP | cytoplasm | 2.4.1.16 | A0A3F2XX49_DEKBR or A0A3F2Y7C2_DEKBR or A0A3F2Y2Y8_DEKBR or A0A3F2Y0H3_DEKBR | -
r_0271: chitin deacetylase | chitin [cytoplasm] + H2O [cytoplasm] => acetate [cytoplasm] + chitosan [cell envelope] + H+ [cytoplasm] | several | 3.5.1.41 | A0A3F2Y0P5_DEKBR | -
r_0890: phosphoglucosamine mutase | alpha-D-glucosamine 1-phosphate <=> alpha-D-glucosamine 6-phosphate | cytoplasm | 5.4.2.3 | A0A3F2YA65_DEKBR | -
r_0723: mannose-6-phosphate isomerase | D-mannose 6-phosphate <=> D-fructose 6-phosphate | cytoplasm | 5.3.1.8 | A0A3F2Y9P9_DEKBR | -
r_0534: hexokinase (D-glucose:ATP) | ATP + D-glucose => ADP + D-glucose 6-phosphate + H+ | cytoplasm | 2.7.1.1, 2.7.1.2 | A0A3F2YAF6_DEKBR or A0A3F2XYW0_DEKBR or A0A3F2Y4Q4_DEKBR | -
r_0535: hexokinase (D-mannose:ATP) | ATP + D-mannose => ADP + D-mannose 6-phosphate + H+ | cytoplasm | 2.7.1.1 | A0A3F2YAF6_DEKBR or A0A3F2Y4Q4_DEKBR | -
r_0902: phosphomannomutase | D-mannose 1-phosphate <=> D-mannose 6-phosphate | cytoplasm | 5.4.2.8 | A0A3F2Y282_DEKBR | -
r_0722: mannose-1-phosphate guanylyltransferase | D-mannose 1-phosphate + GTP + H+ => diphosphate + GDP-alpha-D-mannose | cytoplasm | 2.7.7.13 | A0A3F2Y7A7_DEKBR | -
r_0907: phosphopentomutase | alpha-D-ribose 1-phosphate(2-) <=> ribose-5-phosphate | cytoplasm | 5.4.2.2, 5.4.2.7 | A0A3F2Y1L3_DEKBR or A0A3F2Y7F2_DEKBR | -